Organism: Secale cereale
Source: MapMan bin assignment (PLAZA 5.0)

Genes assigned to this bin (53):
GWHGASIY021817, GWHGASIY021248, GWHGASIY023353, GWHGASIY021662, GWHGASIY031488, GWHGASIY023349, GWHGASIY040997, GWHGASIY021679, GWHGASIY002188, GWHGASIY004553, GWHGASIY023345, GWHGASIY021670, GWHGASIY037075, GWHGASIY019394, GWHGASIY002955, GWHGASIY042507, GWHGASIY003152, GWHGASIY037854, GWHGASIY021229, GWHGASIY037074, GWHGASIY021665, GWHGASIY021225, GWHGASIY023609, GWHGASIY004670, GWHGASIY013328,
GWHGASIY021230, GWHGASIY004551, GWHGASIY004576, GWHGASIY029287, GWHGASIY036881, GWHGASIY023613, GWHGASIY021663, GWHGASIY021226, GWHGASIY023608, GWHGASIY043014, GWHGASIY014214, GWHGASIY016796, GWHGASIY029299, GWHGASIY009101, GWHGASIY022362, GWHGASIY031047, GWHGASIY037313, GWHGASIY006039, GWHGASIY021563, GWHGASIY038157, GWHGASIY021661, GWHGASIY021816, GWHGASIY017975, GWHGASIY008739, GWHGASIY015721,
GWHGASIY021290, GWHGASIY037072, GWHGASIY013711

MapMan bin: Chromatin organisation > chromatin structure > DNA wrapping > histone (H3)
Identifier: 12.1.1.3
Parent bin: Chromatin organisation > chromatin structure > DNA wrapping
